Organism: Mus musculus (translated from human by orthology)
Evidence: text mining, prediction, high-throughput screens or automatic expansion of pathway diagrams; not curated as such by hand

Text-mined or predicted regulation:
- Prdm14 (PR domain zinc finger protein 14) regulates transcription of [this gene product] [PAZAR, DoRothEA confidence D; PMID 20953172]
- Transcription factors without a cited paper, each regulates transcription of [this gene product]: Ctcf, Egr1, Foxa1, Gata2, Spi1, Stat1, Tal1 [PAZAR, DoRothEA confidence D]

Target: Il1rapl1
Identifier: B1ASU0